# Fructose and mannose metabolism - Halomicronema hongdechloris
KEGG pathway hhg00051
Organism: Halomicronema hongdechloris (Prokaryotes > Bacteria > Cyanobacteriota > Halomicronema)
The steps and any description are KEGG's general ones. This genome's genes are matched to them by orthology.
Only part of this genome's gene assignments is listed here.
Class: Metabolism > Carbohydrate metabolism

GDP-Man biosynthesis, Fru-6P => GDP-Man (module M01000, complete in this genome)
(1) D-Fructose 6-phosphate <=> D-Mannose 6-phosphate. D-Mannose 6-phosphate <=> D-Fructose 6-phosphate (R00772, EC 5.3.1.8). Catalysed by mannose-6-phosphate isomerase: xanB (XM38_009110).
(2) D-Mannose 6-phosphate <=> D-Mannose 1-phosphate. Reaction R01818.
(3) D-Mannose 1-phosphate => GDP-mannose. GTP + D-Mannose 1-phosphate <=> Diphosphate + GDP-mannose (R00885, EC 2.7.7.13). Catalysed by mannose-1-phosphate guanylyltransferase: rfbM (XM38_039600).

Further reactions
* GDP-mannose => GDP-4-dehydro-6-deoxy-D-mannose. GDP-mannose <=> GDP-4-dehydro-6-deoxy-D-mannose + H2O (R00888, EC 4.2.1.47). Catalysed by GDPmannose 4,6-dehydratase: XM38_019250.
* D-Fructose => D-Fructose 6-phosphate. ATP + D-Fructose <=> ADP + D-Fructose 6-phosphate (R00760, EC 2.7.1.4). Catalysed by fructokinase: rbsK_2 (XM38_031740).
* D-Fructose 6-phosphate => D-Fructose 1,6-bisphosphate. ATP + D-Fructose 6-phosphate <=> ADP + D-Fructose 1,6-bisphosphate (R00756, EC 2.7.1.11). Catalysed by ATP-dependent phosphofructokinase / diphosphate-dependent phosphofructokinase: pfkA1 (XM38_015950).
* D-Fructose 1,6-bisphosphate => D-Fructose 6-phosphate. D-Fructose 1,6-bisphosphate + H2O <=> D-Fructose 6-phosphate + Orthophosphate (R00762, EC 3.1.3.11). Catalysed by fructose-1,6-bisphosphatase I: fbp_1 (XM38_015940).
* D-Fructose 6-phosphate <=> D-Fructose 1,6-bisphosphate. Diphosphate + D-Fructose 6-phosphate <=> Orthophosphate + D-Fructose 1,6-bisphosphate (R00764, EC 2.7.1.90). Catalysed by ATP-dependent phosphofructokinase / diphosphate-dependent phosphofructokinase: pfkA1.
* D-Fructose 1,6-bisphosphate <=> D-Glyceraldehyde 3-phosphate. D-Fructose 1,6-bisphosphate <=> Glycerone phosphate + D-Glyceraldehyde 3-phosphate (R01068, EC 4.1.2.13). Catalysed by fructose-bisphosphate aldolase, class II: fbaA (XM38_053110).
* D-Glyceraldehyde 3-phosphate <=> Glycerone phosphate (R01015, EC 5.3.1.1). Catalysed by triosephosphate isomerase (TIM): tpiA (XM38_001250).
* D-Fructose 1-phosphate <=> Glycerone phosphate + D-Glyceraldehyde (R02568, EC 4.1.2.13). Catalysed by fructose-bisphosphate aldolase, class II: fbaA.
* 2-(alpha-D-Mannosyl)-3-phosphoglycerate => 2-O-(alpha-D-Mannosyl)-D-glycerate. 2-(alpha-D-Mannosyl)-3-phosphoglycerate + H2O <=> 2-O-(alpha-D-Mannosyl)-D-glycerate + Orthophosphate (R05790, EC 3.1.3.70). Catalysed by mannosyl-3-phosphoglycerate phosphatase: gpgP (XM38_030480).

Modules complete in this genome
* GDP-Man biosynthesis, Fru-6P => GDP-Man (M01000)
